D-Alanine Metabolism (SMP0644030)

Organism: Cedecea davisae DSM 4568
Category: Metabolite Pathway / Metabolic
Propagated by homology from SMP0000791

Summary:
L-Alanine is an essential component of both proteins and Peptidoglycan. Peptidoglycan also contain about three molecules of D-alanine for every L-alanine, comprising of only about 10% of the total alanine synthesized flowing into peptidoglycan. (More info can be found at L-alanine metabolism pathway: PW000788 or SMP0000810) In this pathway, D-amino acid dehydrogenase degrades D-alanine to form pyruvate, pyruvate then serving as a source of carbon for central metabolism. D-alanine can be formed by either biosynthetic alanine racemase or catabolic alanine racemase. D-alanine is required for forming cell wall peptidoglycan (murein). D-alanine is metabolized by ATP driven D-alanine ligase A and B resulting in D-alanyl-D-alanine. This product is incorporated into peptidoglycan biosynthesis.

Proteins:
D-alanine--D-alanine ligase; Oxidoreductase; Pyruvate dehydrogenase

Genes in the diagram:
HMPREF0201_00074, HMPREF0201_02564, HMPREF0201_01950, HMPREF0201_02561

Compounds and other labels in the diagram:
1,6-Anhydrous-N-Acetylmuramyl-tetrapeptide; 1,6-Anhydrous-N-Acetylmuramyl-tripeptide; Adenosine diphosphate; Adenosine triphosphate; Ammonium; an electron-transfer quinone; Aspartate; D-Alanine; D-Alanyl-D-alanine; electron-transfer quinol; FAD; L-Alanine;  L-Glutamate; Ornithine; Phosphate; Pyruvic acid; quinol; Quinone; Water